MapMan bin: Solute transport > carrier-mediated transport > IT superfamily > DASS family
Species: Sorghum bicolor
Database: MapMan bin assignment (PLAZA 5.0)
Identifier: 24.2.7.1
Parent bin: Solute transport > carrier-mediated transport > IT superfamily
Child terms with annotated genes: Solute transport > carrier-mediated transport > IT superfamily > DASS family > di-/tricarboxylate transporter (TDT) (3); Solute transport > carrier-mediated transport > IT superfamily > DASS family > dicarboxylate:malate antiporter (DIT) (5)

Solute transport > carrier-mediated transport > IT superfamily > DASS family > di-/tricarboxylate transporter (TDT) (3):
LOC8055193, LOC8055864, LOC8064842

Solute transport > carrier-mediated transport > IT superfamily > DASS family > dicarboxylate:malate antiporter (DIT) (5):
LOC8055384, LOC8062816, LOC8063737, LOC8067046, LOC8067215
